Pathway: Porphyrin metabolism - Acinetobacter oleivorans
KEGG pathway acd00860
Organism: Acinetobacter oleivorans (Prokaryotes > Bacteria > other Gammaproteobacteria > Acinetobacter)
Genes are placed on KEGG's reference pathway by orthology. The organism may not use every step.
Class: Metabolism > Metabolism of cofactors and vitamins

Porphyrins are a group of chemical compounds with the backbone ring structure consisting of four linked pyrrole units. Metal complexes of porphyrins, as well as those of corrinoids with the one-carbon shorter ring structure, play important biological roles. They include iron-containing heme, magnesium-containing chlorophyll, nickel-containing coenzyme F430 and cobalt-containing cobamide (such as vitamin B12 coenzyme) as shown in this map.

Heme biosynthesis, plants and bacteria, glutamate => heme (module M00121, complete in this genome):
(1) L-Glutamate => L-Glutamyl-tRNA(Glu). tRNA(Glu) + L-Glutamate + ATP <=> L-Glutamyl-tRNA(Glu) + Diphosphate + AMP (R05578, EC 6.1.1.17). Catalysed by glutamyl-tRNA synthetase: gltX (AOLE_01405).
(2) L-Glutamyl-tRNA(Glu) => (S)-4-Amino-5-oxopentanoate. L-Glutamyl-tRNA(Glu) + NADPH + H+ <=> (S)-4-Amino-5-oxopentanoate + tRNA(Glu) + NADP+ (R04109, EC 1.2.1.70). Catalysed by glutamyl-tRNA reductase: hemA (AOLE_15500).
(3) (S)-4-Amino-5-oxopentanoate => 5-Aminolevulinate. 5-Aminolevulinate <=> (S)-4-Amino-5-oxopentanoate (R02272, EC 5.4.3.8). Catalysed by glutamate-1-semialdehyde 2,1-aminomutase: AOLE_04825.
(4) 5-Aminolevulinate => Porphobilinogen. 2 5-Aminolevulinate <=> Porphobilinogen + 2 H2O (R00036, EC 4.2.1.24). Catalysed by porphobilinogen synthase: AOLE_15175.
(5) Porphobilinogen => Hydroxymethylbilane. 4 Porphobilinogen + H2O <=> Hydroxymethylbilane + 4 Ammonia (R00084, EC 2.5.1.61). Catalysed by hydroxymethylbilane synthase: hemC (AOLE_18095).
(6) Hydroxymethylbilane => Uroporphyrinogen III. Hydroxymethylbilane <=> Uroporphyrinogen III + H2O (R03165, EC 4.2.1.75). Catalysed by uroporphyrinogen-III synthase: AOLE_18090.
(7) Uroporphyrinogen III => Coproporphyrinogen III. Uroporphyrinogen III <=> Coproporphyrinogen III + 4 CO2 (R03197, EC 4.1.1.37). Catalysed by uroporphyrinogen decarboxylase: hemE (AOLE_05200).
(8) Coproporphyrinogen III => Protoporphyrinogen IX. Coproporphyrinogen III + Oxygen <=> Protoporphyrinogen IX + 2 CO2 + 2 H2O (R03220, EC 1.3.3.3). Catalysed by coproporphyrinogen III oxidase: AOLE_01945.
(9) Protoporphyrinogen IX => Protoporphyrin. Protoporphyrinogen IX + 3 Acceptor <=> Protoporphyrin + 3 Reduced acceptor (R12605, EC 1.3.99.-). Catalysed by protoporphyrinogen IX oxidase: AOLE_15400, AOLE_01325.
(10) Protoporphyrin => Heme. Protoporphyrin + Fe2+ <=> Heme + 2 H+ (R00310, EC 4.98.1.1). Catalysed by protoporphyrin/coproporphyrin ferrochelatase: AOLE_17520.

Siroheme biosynthesis, glutamyl-tRNA => siroheme (module M00846, complete in this genome):
(1) L-Glutamyl-tRNA(Glu) => (S)-4-Amino-5-oxopentanoate. Reaction R04109 (hemA), as in step 2 of module M00121.
(2) (S)-4-Amino-5-oxopentanoate => 5-Aminolevulinate. Reaction R02272 (AOLE_04825), as in step 3 of module M00121.
(3) 5-Aminolevulinate => Porphobilinogen. Reaction R00036 (AOLE_15175), as in step 4 of module M00121.
(4) Porphobilinogen => Hydroxymethylbilane. Reaction R00084 (hemC), as in step 5 of module M00121.
(5) Hydroxymethylbilane => Uroporphyrinogen III. Reaction R03165 (AOLE_18090), as in step 6 of module M00121.
(6) Uroporphyrinogen III => Precorrin 2. 2 S-Adenosyl-L-methionine + Uroporphyrinogen III <=> 2 S-Adenosyl-L-homocysteine + Precorrin 2 (R03194, EC 2.1.1.107). Catalysed by uroporphyrin-III C-methyltransferase / precorrin-2 dehydrogenase / sirohydrochlorin ferrochelatase: AOLE_03580.
(7) Precorrin 2 => Sirohydrochlorin. Precorrin 2 + NAD+ <=> Sirohydrochlorin + NADH + H+ (R03947, EC 1.3.1.76). Catalysed by uroporphyrin-III C-methyltransferase / precorrin-2 dehydrogenase / sirohydrochlorin ferrochelatase: AOLE_03580.
(8) Sirohydrochlorin => Siroheme. Siroheme + 2 H+ <=> Fe2+ + Sirohydrochlorin (R02864, EC 4.99.1.4). Catalysed by uroporphyrin-III C-methyltransferase / precorrin-2 dehydrogenase / sirohydrochlorin ferrochelatase: AOLE_03580.

Cobalamin biosynthesis, cobyrinate a,c-diamide => cobalamin (module M00122, partly present):
(1) Cob(II)yrinate a,c diamide => Adenosyl cobyrinate a,c diamide. 2 ATP + 2 Cob(II)yrinate a,c diamide + [Reduced NADPH---hemoprotein reductase] <=> 2 Triphosphate + 2 Adenosyl cobyrinate a,c diamide + [Oxidized NADPH---hemoprotein reductase] (R12184, EC 2.5.1.17). Catalysed by cob(I)alamin adenosyltransferase: AOLE_02845.
(2) Adenosyl cobyrinate a,c diamide => Adenosyl cobyrinate hexaamide. Reaction R05225. No gene is listed for this step.
(3) Adenosyl cobyrinate hexaamide => Adenosyl cobinamide. Reaction R07302. No gene is listed for this step.
(4) Adenosyl cobinamide => Adenosyl cobinamide phosphate. Adenosyl cobinamide + ATP <=> Adenosyl cobinamide phosphate + ADP (R05221, EC 2.7.1.156). Catalysed by adenosylcobinamide kinase / adenosylcobinamide-phosphate guanylyltransferase: AOLE_10505. Alternatively: Adenosyl cobinamide + GTP <=> Adenosyl cobinamide phosphate + GDP (R06558, EC 2.7.1.156). Catalysed by adenosylcobinamide kinase / adenosylcobinamide-phosphate guanylyltransferase: AOLE_10505.
(5) Adenosyl cobinamide phosphate => Adenosine-GDP-cobinamide. Adenosyl cobinamide phosphate + GTP <=> Adenosine-GDP-cobinamide + Diphosphate (R05222, EC 2.7.7.62). Catalysed by adenosylcobinamide kinase / adenosylcobinamide-phosphate guanylyltransferase: AOLE_10505.
(6) New starting compound: Dimethylbenzimidazole => N1-(5-Phospho-alpha-D-ribosyl)-5,6-dimethylbenzimidazole. Nicotinate D-ribonucleotide + Dimethylbenzimidazole <=> Nicotinate + N1-(5-Phospho-alpha-D-ribosyl)-5,6-dimethylbenzimidazole + H+ (R04148, EC 2.4.2.21). Catalysed by nicotinate-nucleotide--dimethylbenzimidazole phosphoribosyltransferase: AOLE_10500.
(7) N1-(5-Phospho-alpha-D-ribosyl)-5,6-dimethylbenzimidazole => alpha-Ribazole. N1-(5-Phospho-alpha-D-ribosyl)-5,6-dimethylbenzimidazole + H2O <=> alpha-Ribazole + Orthophosphate (R04594, EC 3.1.3.73). Catalysed by alpha-ribazole phosphatase: AOLE_10495.
(8) Adenosine-GDP-cobinamide + alpha-Ribazole => Cobamide coenzyme. Cobamide coenzyme + GMP <=> Adenosine-GDP-cobinamide + alpha-Ribazole (R05223, EC 2.7.8.26). Catalysed by adenosylcobinamide-GDP ribazoletransferase: AOLE_10485.

Further reactions:
  Coproporphyrin III => Fe-coproporphyrin III. Fe-coproporphyrin III + 2 H+ <=> Coproporphyrin III + Fe2+ (R11329, EC 4.99.1.9). Catalysed by protoporphyrin/coproporphyrin ferrochelatase: AOLE_17520.
  Cob(I)yrinate a,c diamide => Adenosyl cobyrinate a,c diamide. Cob(I)yrinate a,c diamide + ATP <=> Adenosyl cobyrinate a,c diamide + Triphosphate (R05220, EC 2.5.1.17). Catalysed by cob(I)alamin adenosyltransferase: AOLE_02845.
  Uroporphyrinogen I => Coproporphyrinogen I. Uroporphyrinogen I <=> Coproporphyrinogen I + 4 CO2 (R04972, EC 4.1.1.37). Catalysed by uroporphyrinogen decarboxylase: hemE.
  Fe2+ => Fe3+. Oxygen + 4 Fe2+ + 4 H+ <=> 4 Fe3+ + 2 H2O (R00078, EC 1.16.3.1). Catalysed by bacterioferritin: AOLE_01560, AOLE_15660.
  Heme => Heme O. Heme + H2O + trans,trans-Farnesyl diphosphate <=> Heme O + Diphosphate (R07411, EC 2.5.1.141). Catalysed by heme o synthase: AOLE_06305.
  Heme => Biliverdin-IX-delta + Fe2+. Heme + 3 Reduced acceptor + 3 Oxygen <=> Biliverdin-IX-delta + CO + Fe2+ + 3 Acceptor + 3 H2O (R11816, EC 1.14.99.58). Catalysed by heme oxygenase (biliverdin-IX-beta and delta-forming): AOLE_14770.
  Heme => Biliverdin-IX-beta + Fe2+. Heme + 3 Reduced acceptor + 3 Oxygen <=> Biliverdin-IX-beta + CO + Fe2+ + 3 Acceptor + 3 H2O (R11817, EC 1.14.99.58). Catalysed by heme oxygenase (biliverdin-IX-beta and delta-forming): AOLE_14770.
  Cob(I)alamin => Cobamide coenzyme. ATP + Cob(I)alamin <=> Triphosphate + Cobamide coenzyme (R01492, EC 2.5.1.17). Catalysed by cob(I)alamin adenosyltransferase: AOLE_02845.
  Cobinamide => Adenosyl cobinamide. ATP + Cobinamide <=> Triphosphate + Adenosyl cobinamide (R07268, EC 2.5.1.17). Catalysed by cob(I)alamin adenosyltransferase: AOLE_02845.

Modules complete in this genome:
  Heme biosynthesis, plants and bacteria, glutamate => heme (M00121)
  Siroheme biosynthesis, glutamyl-tRNA => siroheme (M00846)
